MapMan bin: RNA biosynthesis > RNA polymerase II-dependent transcription > transcription co-activation > TFIId complex > component TAF15
Species: Zea mays
Database: MapMan bin assignment (PLAZA 5.0)
Identifier: 15.3.4.2.10
Parent bin: RNA biosynthesis > RNA polymerase II-dependent transcription > transcription co-activation > TFIId complex

Genes assigned to this bin (2):
- LOC103633132 (transcription initiation factor TFIID subunit 15)
- LOC103647642 (transcription initiation factor TFIID subunit 15)
